Alpha-ribazole biosynthesis in Paractinoplanes abujensis

Class: Nucleoside biosynthesis. Proteins placed by automatic annotation (unreviewed entries).

Sub-pathway: alpha-ribazole from 5,6-dimethylbenzimidazole
Step 1 of 2: nicotinate-nucleotide--dimethylbenzimidazole phosphoribosyltransferase (EC 2.4.2.21). Genes: cobT (BKA14_004976, A0A7W7CUC5)
  5,6-dimethylbenzimidazole + nicotinate beta-D-ribonucleotide = alpha-ribazole 5'-phosphate + nicotinate + H(+) [RHEA:11196]
